MapMan bin: Vesicle trafficking > post-Golgi trafficking > coat protein recruiting > ARF-GTPase activation > class II ARF-GAP protein
Species: Eucalyptus grandis
Database: MapMan bin assignment (PLAZA 5.0)
Identifier: 22.3.2.3.2
Parent bin: Vesicle trafficking > post-Golgi trafficking > coat protein recruiting > ARF-GTPase activation

Genes assigned to this bin (6):
- LOC104450160 (ADP-ribosylation factor GTPase-activating protein AGD5)
- LOC104445332 (ADP-ribosylation factor GTPase-activating protein AGD5)
- LOC104442020 (probable ADP-ribosylation factor GTPase-activating protein AGD8)
- LOC104426483 (probable ADP-ribosylation factor GTPase-activating protein AGD6)
- Eucgr.H00640
- LOC104448403 (ADP-ribosylation factor GTPase-activating protein AGD5)
